Organism: Rhodococcus (subgen. Prescottella) agglutinans. Proteins placed by automatic annotation (unreviewed entries).

Sub-pathway: 4-amino-2-methyl-5-diphosphomethylpyrimidine from 5-amino-1-(5-phospho-D-ribosyl)imidazole
Step 2 of 3: hydroxymethylpyrimidine kinase (EC 2.7.1.49); phosphooxymethylpyrimidine kinase (EC 2.7.4.7). Genes: thiD (EGT67_07430, A0A438BGS1)
  4-amino-5-hydroxymethyl-2-methylpyrimidine + ATP = 4-amino-2-methyl-5-(phosphooxymethyl)pyrimidine + ADP + H(+) [RHEA:23096]
  4-amino-2-methyl-5-(phosphooxymethyl)pyrimidine + ATP = 4-amino-2-methyl-5-(diphosphooxymethyl)pyrimidine + ADP [RHEA:19893]

Sub-pathway: 4-methyl-5-(2-phosphoethyl)-thiazole from 5-(2-hydroxyethyl)-4-methylthiazole
Step 1 of 1: hydroxyethylthiazole kinase (EC 2.7.1.50). Genes: thiM (EGT67_00140, A0A438BIM7)
  5-(2-hydroxyethyl)-4-methylthiazole + ATP = 4-methyl-5-(2-phosphooxyethyl)-thiazole + ADP + H(+) [RHEA:24212]

Sub-pathway: thiamine phosphate from 4-amino-2-methyl-5-diphosphomethylpyrimidine and 4-methyl-5-(2-phosphoethyl)-thiazole
Step 1 of 1: thiamine phosphate synthase (EC 2.5.1.3). Genes: thiE (EGT67_07375, A0A438BG83)
  2-(2-carboxy-4-methylthiazol-5-yl)ethyl phosphate + 4-amino-2-methyl-5-(diphosphooxymethyl)pyrimidine + 2 H(+) = thiamine phosphate + CO2 + diphosphate [RHEA:47848]
  4-methyl-5-(2-phosphooxyethyl)-thiazole + 4-amino-2-methyl-5-(diphosphooxymethyl)pyrimidine + H(+) = thiamine phosphate + diphosphate [RHEA:22328]
  2-[(2R,5Z)-2-carboxy-4-methylthiazol-5(2H)-ylidene]ethyl phosphate + 4-amino-2-methyl-5-(diphosphooxymethyl)pyrimidine + 2 H(+) = thiamine phosphate + CO2 + diphosphate [RHEA:47844]

Sub-pathway: thiamine diphosphate from thiamine phosphate
Step 1 of 1: thiamine-phosphate kinase (EC 2.7.4.16). Genes: thiL (EGT67_01795, A0A438BJE8)
  thiamine phosphate + ATP = thiamine diphosphate + ADP [RHEA:15913]

Not placed at a step:
Member: glycine oxidase (EC 1.4.3.19). Genes: thiO (EGT67_07380, A0A438BGE3)
  glycine + O2 + H2O = glyoxylate + H2O2 + NH4(+) [RHEA:11532]
Member: thiazole synthase (EC 2.8.1.10). Genes: thiG (EGT67_07390, A0A3S3BFD7)
  [ThiS sulfur-carrier protein]-C-terminal-Gly-aminoethanethioate + 2-iminoacetate + 1-deoxy-D-xylulose 5-phosphate = [ThiS sulfur-carrier protein]-C-terminal Gly-Gly + 2-[(2R,5Z)-2-carboxy-4-methylthiazol-5(2H)-ylidene]ethyl phosphate + 2 H2O + H(+) [RHEA:26297]

Pathway: thiamine diphosphate biosynthesis (cofactor biosynthesis) in Rhodococcus (subgen. Prescottella) agglutinans.
